Biosynthesis of type II polyketide backbone - Streptomyces fodineus
KEGG pathway spun01056
Organism: Streptomyces fodineus (Prokaryotes > Bacteria > Actinomycetota > Streptomyces)
Genes are placed on KEGG's reference pathway by orthology. The organism may not use every step.
Class: Metabolism > Metabolism of terpenoids and polyketides

## Reactions
Malonyl-CoA => 3,5,7,9,11,13,15-Heptaoxo-hexadecanoyl-[acp]. 8 Malonyl-CoA + Acyl-carrier protein <=> 3,5,7,9,11,13,15-Heptaoxo-hexadecanoyl-[acp] + 8 CO2 + 8 CoA (R09258, EC 2.3.1.-). Catalysed by minimal PKS ketosynthase (KS/KS alpha): BFF78_19350; minimal PKS chain-length factor (CLF/KS beta): BFF78_19355; minimal PKS acyl carrier protein: BFF78_19345.
3,5,7,9,11,13,15-Heptaoxo-hexadecanoyl-[acp] <=> 7,9,12-Octaketide intermediate 1 (R09259). Catalysed by minimal PKS ketosynthase (KS/KS alpha): BFF78_19350; minimal PKS chain-length factor (CLF/KS beta): BFF78_19355; minimal PKS acyl carrier protein: BFF78_19345.
7,9,12-Octaketide intermediate 1 => 7,9,12-Octaketide intermediate 2. 7,9,12-Octaketide intermediate 1 + NADPH + H+ <=> 7,9,12-Octaketide intermediate 2 + NADP+ (R09262, EC 1.1.1.-). Catalysed by ketoreductase: BFF78_19360.
7,9,12-Octaketide intermediate 2 => 7,9,12-Octaketide intermediate 3. 7,9,12-Octaketide intermediate 2 <=> 7,9,12-Octaketide intermediate 3 + 2 H2O (R09265, EC 4.2.1.-). Catalysed by aromatase: BFF78_19285.
Malonamoyl-[acyl-carrier protein] + Malonyl-CoA => 18-Carbamoyl-3,5,7,9,11,13,15,17-octaoxooctadecanoyl-[acp]. Malonamoyl-[acyl-carrier protein] + 8 Malonyl-CoA <=> 18-Carbamoyl-3,5,7,9,11,13,15,17-octaoxooctadecanoyl-[acp] + 8 CO2 + 8 CoA (R11516, EC 2.3.1.260). Catalysed by minimal PKS ketosynthase (KS/KS alpha): BFF78_19350; minimal PKS chain-length factor (CLF/KS beta): BFF78_19355; minimal PKS acyl carrier protein: BFF78_19345.
18-Carbamoyl-3,5,7,9,11,13,15,17-octaoxooctadecanoyl-[acp] => C-9 Reduced nonaketamide. 18-Carbamoyl-3,5,7,9,11,13,15,17-octaoxooctadecanoyl-[acp] + NADPH + H+ <=> C-9 Reduced nonaketamide + NADP+ (R06642, EC 1.1.1.-). Catalysed by ketoreductase: BFF78_19360.
Malonyl-CoA => 3,5,7,9,11,13,15,17,19-Nonaoxo-eicosanoyl-[acp]. 10 Malonyl-CoA + Acyl-carrier protein <=> 3,5,7,9,11,13,15,17,19-Nonaoxo-eicosanoyl-[acp] + 10 CO2 + 10 CoA (R06643, EC 2.3.1.235, 2.3.1.-). Catalysed by minimal PKS ketosynthase (KS/KS alpha): BFF78_19350; minimal PKS chain-length factor (CLF/KS beta): BFF78_19355; minimal PKS acyl carrier protein: BFF78_19345.
7,9,12-Decaketide intermediate 1 => 7,9,12-Decaketide intermediate 2. 7,9,12-Decaketide intermediate 1 + NADPH + H+ <=> 7,9,12-Decaketide intermediate 2 + NADP+ (R09263, EC 1.1.1.-). Catalysed by ketoreductase: BFF78_19360.
Acetyl-CoA + Malonyl-CoA => 3,5,7,9,11,13,15-Heptaoxo-hexadecanoyl-[acp]. Acetyl-CoA + 7 Malonyl-CoA + Acyl-carrier protein <=> 3,5,7,9,11,13,15-Heptaoxo-hexadecanoyl-[acp] + 7 CO2 + 7 CoA (R06635, EC 2.3.1.-). Catalysed by minimal PKS ketosynthase (KS/KS alpha): BFF78_19350; minimal PKS chain-length factor (CLF/KS beta): BFF78_19355; minimal PKS acyl carrier protein: BFF78_19345.
Butanoyl-CoA + Malonyl-CoA => 3,5,7,9,11,13,15-Heptaoxo-octadecanoyl-[acp]. Butanoyl-CoA + 7 Malonyl-CoA + Acyl-carrier protein <=> 3,5,7,9,11,13,15-Heptaoxo-octadecanoyl-[acp] + 7 CO2 + 7 CoA (R06637, EC 2.3.1.-). Catalysed by minimal PKS ketosynthase (KS/KS alpha): BFF78_19350; minimal PKS chain-length factor (CLF/KS beta): BFF78_19355; minimal PKS acyl carrier protein: BFF78_19345.
Malonyl-CoA + Propanoyl-CoA => 3,5,7,9,11,13,15,17,19-Nonaoxo-henicosanoyl-[acp]. Propanoyl-CoA + 9 Malonyl-CoA + Acyl-carrier protein <=> 3,5,7,9,11,13,15,17,19-Nonaoxo-henicosanoyl-[acp] + 9 CO2 + 9 CoA (R06644, EC 2.3.1.-). Catalysed by minimal PKS ketosynthase (KS/KS alpha): BFF78_19350; minimal PKS chain-length factor (CLF/KS beta): BFF78_19355; minimal PKS acyl carrier protein: BFF78_19345.
Links 7,9,12-Decaketide intermediate 4 and 7,9,12-Decaketide intermediate 5. 7,9,12-Decaketide intermediate 4 + NADPH + H+ <=> 7,9,12-Decaketide intermediate 5 + NADP+ (R09264, EC 1.1.1.-). Catalysed by ketoreductase: BFF78_19360.
Butanoyl-CoA + Malonyl-CoA => 3,5,7,9,11,13,15,17,19-Nonaoxo-docosanoyl-[acp]. Butanoyl-CoA + 9 Malonyl-CoA + Acyl-carrier protein <=> 3,5,7,9,11,13,15,17,19-Nonaoxo-docosanoyl-[acp] + 9 CO2 + 9 CoA (R06645, EC 2.3.1.-). Catalysed by minimal PKS ketosynthase (KS/KS alpha): BFF78_19350; minimal PKS chain-length factor (CLF/KS beta): BFF78_19355; minimal PKS acyl carrier protein: BFF78_19345.

## Modules complete in this genome
Type II polyketide backbone biosynthesis, acyl-CoA + malonyl-CoA => polyketide (M00778)
